Fatty acid beta-oxidation in Verrucosispora sioxanthis

Class: Lipid metabolism. Proteins placed by automatic annotation (unreviewed entries).

Member: 3-hydroxyacyl-CoA dehydrogenase (EC 1.1.1.35). Genes: ENC19_02765 (A0A6M1L167)
  a (3S)-3-hydroxyacyl-CoA + NAD(+) = a 3-oxoacyl-CoA + NADH + H(+) [RHEA:22432]
